Arginine biosynthesis - Veillonella nakazawae
KEGG pathway vnk00220
Organism: Veillonella nakazawae (Prokaryotes > Bacteria > other Bacillota > Veillonella)
Projected from a reference pathway through KEGG orthologs, so not all of it need apply to this organism.
Only part of this genome's gene assignments is listed here.
Class: Metabolism > Amino acid metabolism

## Arginine biosynthesis, ornithine => arginine (module M00844, complete in this genome)
1) Carbamoyl phosphate + L-Ornithine => L-Citrulline. Carbamoyl phosphate + L-Ornithine <=> Orthophosphate + L-Citrulline (R01398, EC 2.1.3.3). Catalysed by ornithine carbamoyltransferase: arcB (VEIT17_05070).
2) L-Citrulline + L-Aspartate => N-(L-Arginino)succinate. ATP + L-Citrulline + L-Aspartate <=> AMP + Diphosphate + N-(L-Arginino)succinate (R01954, EC 6.3.4.5). Catalysed by argininosuccinate synthase: argG (VEIT17_15660).
3) N-(L-Arginino)succinate => L-Arginine + Fumarate. N-(L-Arginino)succinate <=> Fumarate + L-Arginine (R01086, EC 4.3.2.1). Catalysed by argininosuccinate lyase: argH (VEIT17_15650).

## Arginine biosynthesis, glutamate => acetylcitrulline => arginine (module M00845, partly present)
1) L-Glutamate => N-Acetyl-L-glutamate. Reaction R00259.
2) N-Acetyl-L-glutamate => N-Acetyl-L-glutamate 5-phosphate. ATP + N-Acetyl-L-glutamate <=> ADP + N-Acetyl-L-glutamate 5-phosphate (R02649, EC 2.7.2.8). Catalysed by acetylglutamate kinase: argB (VEIT17_05090).
3) N-Acetyl-L-glutamate 5-phosphate => N-Acetyl-L-glutamate 5-semialdehyde. N-Acetyl-L-glutamate 5-semialdehyde + Orthophosphate + NADP+ <=> N-Acetyl-L-glutamate 5-phosphate + NADPH + H+ (R03443, EC 1.2.1.38). Catalysed by N-acetyl-gamma-glutamyl-phosphate reductase: argC (VEIT17_05080).
4) N-Acetyl-L-glutamate 5-semialdehyde => N-Acetylornithine. N-Acetylornithine + 2-Oxoglutarate <=> N-Acetyl-L-glutamate 5-semialdehyde + L-Glutamate (R02283, EC 2.6.1.11). Catalysed by acetylornithine/N-succinyldiaminopimelate aminotransferase: argM (VEIT17_05100).
5) N-Acetylornithine + Carbamoyl phosphate => N-Acetyl-L-citrulline. Reaction R07245.
6) N-Acetyl-L-citrulline => L-Citrulline. Reaction R09107.
7) L-Citrulline + L-Aspartate => N-(L-Arginino)succinate. Reaction R01954 (argG), as in step 2 of module M00844.
8) N-(L-Arginino)succinate => L-Arginine + Fumarate. Reaction R01086 (argH), as in step 3 of module M00844.

## Ornithine-ammonia cycle (module M00978, partly present)
1) Ammonia => L-Glutamine. ATP + L-Glutamate + Ammonia <=> ADP + Orthophosphate + L-Glutamine (R00253, EC 6.3.1.2). Catalysed by glutamine synthetase: glnA (VEIT17_09380).
2) L-Glutamine => Carbamoyl phosphate. 2 ATP + L-Glutamine + HCO3- + H2O <=> 2 ADP + Orthophosphate + L-Glutamate + Carbamoyl phosphate (R00575, EC 6.3.5.5). Catalysed by carbamoyl-phosphate synthase large subunit: carB (VEIT17_12520); carbamoyl-phosphate synthase small subunit: carA (VEIT17_12530).
3) Carbamoyl phosphate => L-Citrulline. Reaction R01398 (arcB), as in step 1 of module M00844.
4) L-Citrulline => N-(L-Arginino)succinate. Reaction R01954 (argG), as in step 2 of module M00844.
5) N-(L-Arginino)succinate => L-Arginine. Reaction R01086 (argH), as in step 3 of module M00844.
6) L-Arginine => CO2 + Ammonia. Reaction R13308.

## Further reactions
  L-Glutamate <=> Ammonia. L-Glutamate + NAD+ + H2O <=> 2-Oxoglutarate + Ammonia + NADH + H+ (R00243, EC 1.4.1.3). Catalysed by glutamate dehydrogenase (NAD(P)+): gdhA (VEIT17_15230).
  Ammonia <=> Carbamoyl phosphate. ATP + Ammonia + HCO3- <=> ADP + Carbamoyl phosphate + H2O (R00150, EC 2.7.2.2). Catalysed by carbamate kinase: arcC-1 (VEIT17_05490).
  L-Glutamate <=> Ammonia. L-Glutamate + NADP+ + H2O <=> 2-Oxoglutarate + Ammonia + NADPH + H+ (R00248, EC 1.4.1.3). Catalysed by glutamate dehydrogenase (NAD(P)+): gdhA.
  L-Glutamine => Ammonia. L-Glutamine + H2O <=> L-Glutamate + Ammonia (R00256, EC 6.3.5.5). Catalysed by carbamoyl-phosphate synthase large subunit: carB; carbamoyl-phosphate synthase small subunit: carA.
  2-Oxoglutarate => L-Glutamate. L-Aspartate + 2-Oxoglutarate <=> Oxaloacetate + L-Glutamate (R00355, EC 2.6.1.1). Catalysed by aspartate aminotransferase: VEIT17_00670.

## Modules complete in this genome
  Arginine biosynthesis, ornithine => arginine (M00844)
